A KEGG organism pathway
Organism: Hydra vulgaris (swiftwater hydra) (Eukaryotes > Animals > other Eumetazoa > Cnidarians)
Derived from the reference map by orthology, which does not show that the pathway is active here.

[Reaction sequence 1]
1. [Protein]-L-serine => (Xyl)1 (Ser)1. UDP-D-xylose + [Protein]-L-serine <=> UDP + G00154 (R05925, EC 2.4.2.26). Catalysed by protein xylosyltransferase: LOC100202092 (100202092).
2. (Xyl)1 (Ser)1 => (Gal)1 (Xyl)1 (Ser)1. UDP-D-galactose + G00154 <=> UDP + G00155 (R05926, EC 2.4.1.133). Catalysed by xylosylprotein 4-beta-galactosyltransferase: LOC100206713 (100206713).
3. (Gal)1 (Xyl)1 (Ser)1 => (Gal)2 (Xyl)1 (Ser)1. UDP-D-galactose + G00155 <=> UDP + G00156 (R05927, EC 2.4.1.134). Catalysed by galactosylxylosylprotein 3-beta-galactosyltransferase: LOC100208936 (100208936).
4. (Gal)2 (Xyl)1 (Ser)1 => (Gal)2 (GlcA)1 (Xyl)1 (Ser)1. UDP-D-glucuronate + G00156 <=> UDP + G00157 (R05928, EC 2.4.1.135). Catalysed by galactosylgalactosylxylosylprotein 3-beta-glucuronosyltransferase 3: LOC100200928 (100200928).

[Reaction sequence 2]
1. (Gal)2 (GlcA)1 (Xyl)1 (Ser)1 => (Gal)2 (GlcA)1 (GlcNAc)1 (Xyl)1 (Ser)1. UDP-N-acetyl-D-glucosamine + G00157 <=> UDP + G00162 (R05930, EC 2.4.1.223). Catalysed by alpha-1,4-N-acetylglucosaminyltransferase EXTL3: LOC100212160 (100212160).
2. (Gal)2 (GlcA)1 (GlcNAc)1 (Xyl)1 (Ser)1 => (Gal)2 (GlcA)2 (GlcNAc)1 (Xyl)1 (Ser)1. UDP-D-glucuronate + G00162 <=> UDP + G00163 (R05935, EC 2.4.1.225). Catalysed by glucuronyl/N-acetylglucosaminyl transferase EXT1: LOC100208615 (100208615); glucuronyl/N-acetylglucosaminyl transferase EXT2: LOC100212044 (100212044).
3. (Gal)2 (GlcA)2 (GlcNAc)1 (Xyl)1 (Ser)1 => (Gal)2 (GlcA)2 (GlcNAc)2 (Xyl)1 (Ser)1. UDP-N-acetyl-D-glucosamine + G00163 <=> UDP + G00164 (R05936, EC 2.4.1.224). Catalysed by alpha-1,4-N-acetylglucosaminyltransferase EXTL3: LOC100212160.

[Further reactions]
* G00164 + UDP-D-glucuronate <=> G00165 + UDP (R10138, EC 2.4.1.225). Catalysed by glucuronyl/N-acetylglucosaminyl transferase EXT1: LOC100208615; glucuronyl/N-acetylglucosaminyl transferase EXT2: LOC100212044.
* G00165 + UDP-N-acetyl-D-glucosamine <=> G13062 + UDP (R10139, EC 2.4.1.224). Catalysed by glucuronyl/N-acetylglucosaminyl transferase EXT1: LOC100208615; glucuronyl/N-acetylglucosaminyl transferase EXT2: LOC100212044.

[Other genes on the map]
* LOC100198309 (100198309): bifunctional heparan sulfate N-deacetylase/N-sulfotransferase 4 isoform X1 [K02578; EC 3.5.1.-, 2.8.2.8]
* LOC100207938 (100207938): D-glucuronyl C5-epimerase [K01793; EC 5.1.3.17]
* LOC100208288 (100208288): heparin sulfate O-sulfotransferase [K02513; EC 2.8.2.-]

[Compounds on the reference map, across all species]
Acetate; 3'-Phosphoadenylyl sulfate; Adenosine 3',5'-bisphosphate; [Protein]-L-serine; (Xyl)1 (Ser)1; (Gal)1 (Xyl)1 (Ser)1; (Gal)2 (Xyl)1 (Ser)1; (Gal)2 (GlcA)1 (Xyl)1 (Ser)1; (Gal)2 (GlcA)1 (GlcNAc)1 (Xyl)1 (Ser)1; (Gal)2 (GlcA)2 (GlcNAc)1 (Xyl)1 (Ser)1; (Gal)2 (GlcA)2 (GlcNAc)2 (Xyl)1 (Ser)1

This pathway is Glycosaminoglycan biosynthesis - heparan sulfate / heparin - Hydra vulgaris (swiftwater hydra).
KEGG pathway hmg00534
Class: Metabolism > Glycan biosynthesis and metabolism

Heparan sulfate (HS) and heparin (Hep) are glycosaminoglycans with repeating disaccharide units that consist of alternating residues of alpha-D-glucosamine (GlcN) and uronic acid, the latter being either beta-D-glucuronic acid (GlcA) or alpha-L-iduronic acid (IdoA). In these sugar residues, sulfation modification may be performed at various positions. Structural studies show that Hep possesses a higher degree of sulfation than HS. The biosynthesis of HS/Hep occurs with the addition of the first GlcNAc residue by EXTL3 glycosyltransferase after completion of tetrasaccharide linkage region attached to serine residue of a core protein. The chain polymeraization is then catalyzed by EXT1 and EXT2 transferases. As the chain polymerizes, HS/Hep undergoes a series of modification reactions including N-deacetylation, N-sulfation, epimerization, and subsequently O-sulfation. As final products of biosynthesis, HS is present in the form of hepran sulfate proteoglycan (HSPG) whereas Hep exists as a sugar chain without a core protein. The proteoglycan families with HS, as well as CS (chondroitin sulfate), DS (dermatan sulfate), and KS (keratan sulfate), are composed of two main types depending on the subcellular locations: cell membrane and extracellular matrix. HS/Hep has been shown to bind to a variety of molecules, such as growth factors, chemokines, morphogens, and extracellular matrix components.

[Modules complete in this genome]
* Glycosaminoglycan biosynthesis, linkage tetrasaccharide (M00057)
* Glycosaminoglycan biosynthesis, heparan sulfate backbone (M00059)

[Related pathways]
* Glycosaminoglycan degradation
